One subsystem of AGORA2 Escherichia sp 3 2 53FAA, a genome-scale metabolic model of Escherichia sp 3 2 53FAA, version 2.01: 1072 reactions (part 2 of 6).

reaction | equation | compartment | EC | gene rule | PMID
L-alanyl-L-aspartate diffusion extracellular to periplasm | L-alanyl-L-aspartate [extracellular space] <=> L-alanyl-L-aspartate [periplasm] | several | - | - | -
L-alanyl-L-aspartate transport via ABC system, periplasmatic | L-alanyl-L-aspartate [periplasm] + ATP [cytosol] + H2O [cytosol] => ADP [cytosol] + L-alanyl-L-aspartate [cytosol] + H+ [cytosol] + phosphate [cytosol] | several | - | - | -
L-alanyl-L-glutamine diffusion extracellular to periplasm | L-alanyl-L-glutamine [extracellular space] <=> L-alanyl-L-glutamine [periplasm] | several | - | - | -
L-alanyl-L-glutamine transport via ABC system, periplasmatic | L-alanyl-L-glutamine [periplasm] + ATP [cytosol] + H2O [cytosol] => ADP [cytosol] + L-alanyl-L-glutamine [cytosol] + H+ [cytosol] + phosphate [cytosol] | several | - | - | -
L-alanyl-L-glutamate diffusion extracellular to periplasm | L-alanyl-L-glutamate [extracellular space] <=> L-alanyl-L-glutamate [periplasm] | several | - | - | -
L-alanyl-L-glutamate transport via ABC system, periplasmatic | L-alanyl-L-glutamate [periplasm] + ATP [cytosol] + H2O [cytosol] => ADP [cytosol] + L-alanyl-L-glutamate [cytosol] + H+ [cytosol] + phosphate [cytosol] | several | - | - | -
L-alanylglycine diffusion extracellular to periplasm | L-alanylglycine [extracellular space] <=> L-alanylglycine [periplasm] | several | - | - | -
L-alanylglycine transport via ABC system, periplasmatic | L-alanylglycine [periplasm] + ATP [cytosol] + H2O [cytosol] => ADP [cytosol] + L-alanylglycine [cytosol] + H+ [cytosol] + phosphate [cytosol] | several | - | - | -
L-alanyl-L-histidine diffusion extracellular to periplasm | L-alanyl-L-histidine [extracellular space] <=> L-alanyl-L-histidine [periplasm] | several | - | - | -
L-alanyl-L-histidine transport via ABC system, periplasmatic | L-alanyl-L-histidine [periplasm] + ATP [cytosol] + H2O [cytosol] => ADP [cytosol] + L-alanyl-L-histidine [cytosol] + H+ [cytosol] + phosphate [cytosol] | several | - | - | -
L-alanyl-L-leucine diffusion extracellular to periplasm | L-alanyl-L-leucine [extracellular space] <=> L-alanyl-L-leucine [periplasm] | several | - | - | -
L-alanyl-L-leucine transport via ABC system, periplasmatic | L-alanyl-L-leucine [periplasm] + ATP [cytosol] + H2O [cytosol] => ADP [cytosol] + L-alanyl-L-leucine [cytosol] + H+ [cytosol] + phosphate [cytosol] | several | - | - | -
L-alanyl-L-threonine diffusion extracellular to periplasm | L-alanyl-L-threonine [extracellular space] <=> L-alanyl-L-threonine [periplasm] | several | - | - | -
L-alanyl-L-threonine transport via ABC system, periplasmatic | L-alanyl-L-threonine [periplasm] + ATP [cytosol] + H2O [cytosol] => ADP [cytosol] + L-alanyl-L-threonine [cytosol] + H+ [cytosol] + phosphate [cytosol] | several | - | - | -
D-alanine diffusion extracellular to periplasm | D-alanine [extracellular space] <=> D-alanine [periplasm] | several | - | - | -
D-Alanine Transport via Proton Symport, periplasmatic | D-alanine [periplasm] + H+ [periplasm] <=> D-alanine [cytosol] + H+ [cytosol] | several | - | - | -
L-alanine diffusion extracellular to periplasm | L-alanine [extracellular space] <=> L-alanine [periplasm] | several | - | - | -
Transport of Alanine via Pat4, periplasmatic | L-alanine [periplasm] <=> L-alanine [cytosol] | several | - | - | -
L-alanine transport in via proton symport, periplasmatic | L-alanine [periplasm] + H+ [periplasm] => L-alanine [cytosol] + H+ [cytosol] | several | - | - | -
Allantoin diffusion extracellular to periplasm | Allantoin [extracellular space] <=> Allantoin [periplasm] | several | - | - | -
Allatoin transport in via proton symport, periplasmatic | Allantoin [periplasm] + H+ [periplasm] <=> Allantoin [cytosol] + H+ [cytosol] | several | - | - | -
4-Hydroxyalprazolam Glucuronide diffusion extracellular to periplasm | 4-Hydroxyalprazolam Glucuronide [extracellular space] <=> 4-Hydroxyalprazolam Glucuronide [periplasm] | several | - | - | -
Glucuronate transport in via proton symport 4-Hydroxyalprazolam Glucuronide, periplasmatic | 4-Hydroxyalprazolam Glucuronide [periplasm] + H+ [periplasm] => 4-Hydroxyalprazolam Glucuronide [cytosol] + H+ [cytosol] | several | - | - | -
beta-glucuronidase reaction product export 4-Hydroxyalprazolam, periplasmatic | 4-Hydroxyalprazolam [cytosol] => 4-Hydroxyalprazolam [periplasm] | several | - | - | -
4-Hydroxyalprazolam diffusion extracellular to periplasm | 4-Hydroxyalprazolam [extracellular space] <=> 4-Hydroxyalprazolam [periplasm] | several | - | - | -
Alpha-Hydroxyalprazolam Glucuronide diffusion extracellular to periplasm | Alpha-Hydroxyalprazolam Glucuronide [extracellular space] <=> Alpha-Hydroxyalprazolam Glucuronide [periplasm] | several | - | - | -
Glucuronate transport in via proton symport Alpha-Hydroxyalprazolam Glucuronide, periplasmatic | Alpha-Hydroxyalprazolam Glucuronide [periplasm] + H+ [periplasm] => Alpha-Hydroxyalprazolam Glucuronide [cytosol] + H+ [cytosol] | several | - | - | -
beta-glucuronidase reaction product export Alpha-Hydroxyalprazolam, periplasmatic | Alpha-Hydroxyalprazolam [cytosol] => Alpha-Hydroxyalprazolam [periplasm] | several | - | - | -
Alpha-Hydroxyalprazolam diffusion extracellular to periplasm | Alpha-Hydroxyalprazolam [extracellular space] <=> Alpha-Hydroxyalprazolam [periplasm] | several | - | - | -
Desmethylalfentanil Glucuronide (AM14 Glucuronide) diffusion extracellular to periplasm | Desmethylalfentanil Glucuronide (AM14 Glucuronide) [extracellular space] <=> Desmethylalfentanil Glucuronide (AM14 Glucuronide) [periplasm] | several | - | - | -
Glucuronate transport in via proton symport Desmethylalfentanil Glucuronide (AM14 Glucuronide), periplasmatic | Desmethylalfentanil Glucuronide (AM14 Glucuronide) [periplasm] + H+ [periplasm] => Desmethylalfentanil Glucuronide (AM14 Glucuronide) [cytosol] + H+ [cytosol] | several | - | - | -
beta-glucuronidase reaction product export Desmethylalfentanil (AM14), periplasmatic | Desmethylalfentanil (AM14) [cytosol] => Desmethylalfentanil (AM14) [periplasm] | several | - | - | -
Desmethylalfentanil (AM14) diffusion extracellular to periplasm | Desmethylalfentanil (AM14) [extracellular space] <=> Desmethylalfentanil (AM14) [periplasm] | several | - | - | -
beta-glucuronidase reaction product export AM1c (cyclosporine), periplasmatic | AM1c (cyclosporine) [cytosol] => AM1c (cyclosporine) [periplasm] | several | - | - | -
AM1c (cyclosporine) diffusion extracellular to periplasm | AM1c (cyclosporine) [extracellular space] <=> AM1c (cyclosporine) [periplasm] | several | - | - | -
AM1c-glucuronide (cyclosporine) diffusion extracellular to periplasm | AM1c-glucuronide (cyclosporine) [extracellular space] <=> AM1c-glucuronide (cyclosporine) [periplasm] | several | - | - | -
Glucuronate transport in via proton symport AM1c-glucuronide (cyclosporine), periplasmatic | AM1c-glucuronide (cyclosporine) [periplasm] + H+ [periplasm] => AM1c-glucuronide (cyclosporine) [cytosol] + H+ [cytosol] | several | - | - | -
N-(4-Hydroxyphenyl)Propanamide Glucuronide (AM5 Glucuronide) diffusion extracellular to periplasm | N-(4-Hydroxyphenyl)Propanamide Glucuronide (AM5 Glucuronide) [extracellular space] <=> N-(4-Hydroxyphenyl)Propanamide Glucuronide (AM5 Glucuronide) [periplasm] | several | - | - | -
Glucuronate transport in via proton symport N-(4-Hydroxyphenyl)Propanamide Glucuronide (AM5 Glucuronide), periplasmatic | N-(4-Hydroxyphenyl)Propanamide Glucuronide (AM5 Glucuronide) [periplasm] + H+ [periplasm] => N-(4-Hydroxyphenyl)Propanamide Glucuronide (AM5 Glucuronide) [cytosol] + H+ [cytosol] | several | - | - | -
beta-glucuronidase reaction product export N-(4-Hydroxyphenyl)Propanamide (AM5), periplasmatic | N-(4-Hydroxyphenyl)Propanamide (AM5) [cytosol] => N-(4-Hydroxyphenyl)Propanamide (AM5) [periplasm] | several | - | - | -
N-(4-Hydroxyphenyl)Propanamide (AM5) diffusion extracellular to periplasm | N-(4-Hydroxyphenyl)Propanamide (AM5) [extracellular space] <=> N-(4-Hydroxyphenyl)Propanamide (AM5) [periplasm] | several | - | - | -
Desmethylnoralfentanil Glucuronide (AM6 Glucuronide) diffusion extracellular to periplasm | Desmethylnoralfentanil Glucuronide (AM6 Glucuronide) [extracellular space] <=> Desmethylnoralfentanil Glucuronide (AM6 Glucuronide) [periplasm] | several | - | - | -
Glucuronate transport in via proton symport Desmethylnoralfentanil Glucuronide (AM6 Glucuronide), periplasmatic | Desmethylnoralfentanil Glucuronide (AM6 Glucuronide) [periplasm] + H+ [periplasm] => Desmethylnoralfentanil Glucuronide (AM6 Glucuronide) [cytosol] + H+ [cytosol] | several | - | - | -
beta-glucuronidase reaction product export Desmethylnoralfentanil (AM6), periplasmatic | Desmethylnoralfentanil (AM6) [cytosol] => Desmethylnoralfentanil (AM6) [periplasm] | several | - | - | -
Desmethylnoralfentanil (AM6) diffusion extracellular to periplasm | Desmethylnoralfentanil (AM6) [extracellular space] <=> Desmethylnoralfentanil (AM6) [periplasm] | several | - | - | -
Carboxylamiodarone Glucuronide (M19) diffusion extracellular to periplasm | Carboxylamiodarone Glucuronide (M19) [extracellular space] <=> Carboxylamiodarone Glucuronide (M19) [periplasm] | several | - | - | -
Glucuronate transport in via proton symport Carboxylamiodarone Glucuronide (M19), periplasmatic | Carboxylamiodarone Glucuronide (M19) [periplasm] + H+ [periplasm] => Carboxylamiodarone Glucuronide (M19) [cytosol] + H+ [cytosol] | several | - | - | -
beta-glucuronidase reaction product export Carboxylamiodarone (M12), periplasmatic | Carboxylamiodarone (M12) [cytosol] => Carboxylamiodarone (M12) [periplasm] | several | - | - | -
Carboxylamiodarone (M12) diffusion extracellular to periplasm | Carboxylamiodarone (M12) [extracellular space] <=> Carboxylamiodarone (M12) [periplasm] | several | - | - | -
Amiodarone Glucuronide (M16) diffusion extracellular to periplasm | Amiodarone Glucuronide (M16) [extracellular space] <=> Amiodarone Glucuronide (M16) [periplasm] | several | - | - | -
Glucuronate transport in via proton symport Amiodarone Glucuronide (M16), periplasmatic | Amiodarone Glucuronide (M16) [periplasm] + H+ [periplasm] => Amiodarone Glucuronide (M16) [cytosol] + H+ [cytosol] | several | - | - | -
beta-glucuronidase reaction product export Amiodarone, periplasmatic | Amiodarone [cytosol] => Amiodarone [periplasm] | several | - | - | -
Amiodarone diffusion extracellular to periplasm | Amiodarone [extracellular space] <=> Amiodarone [periplasm] | several | - | - | -
Amantadine M6 Glucuronide diffusion extracellular to periplasm | Amantadine M6 Glucuronide [extracellular space] <=> Amantadine M6 Glucuronide [periplasm] | several | - | - | -
Glucuronate transport in via proton symport Amantadine M6 Glucuronide, periplasmatic | Amantadine M6 Glucuronide [periplasm] + H+ [periplasm] => Amantadine M6 Glucuronide [cytosol] + H+ [cytosol] | several | - | - | -
beta-glucuronidase reaction product export Oxidation Product Of M3 M6, periplasmatic | Oxidation Product Of M3 M6 [cytosol] => Oxidation Product Of M3 M6 [periplasm] | several | - | - | -
Oxidation Product Of M3 M6 diffusion extracellular to periplasm | Oxidation Product Of M3 M6 [extracellular space] <=> Oxidation Product Of M3 M6 [periplasm] | several | - | - | -
4-Aminobenzoylglycine Glucuronide diffusion extracellular to periplasm | 4-Aminobenzoylglycine Glucuronide [extracellular space] <=> 4-Aminobenzoylglycine Glucuronide [periplasm] | several | - | - | -
Glucuronate transport in via proton symport 4-Aminobenzoylglycine Glucuronide, periplasmatic | 4-Aminobenzoylglycine Glucuronide [periplasm] + H+ [periplasm] => 4-Aminobenzoylglycine Glucuronide [cytosol] + H+ [cytosol] | several | - | - | -
beta-glucuronidase reaction product export 4-Aminobenzoylglycine, periplasmatic | 4-Aminobenzoylglycine [cytosol] => 4-Aminobenzoylglycine [periplasm] | several | - | - | -
4-Aminobenzoylglycine diffusion extracellular to periplasm | 4-Aminobenzoylglycine [extracellular space] <=> 4-Aminobenzoylglycine [periplasm] | several | - | - | -
L-arabinose diffusion extracellular to periplasm | L-arabinose [extracellular space] <=> L-arabinose [periplasm] | several | - | - | -
L-arabinose transport via ABC system, periplasmatic | L-arabinose [periplasm] + ATP [cytosol] + H2O [cytosol] => ADP [cytosol] + L-arabinose [cytosol] + H+ [cytosol] + phosphate [cytosol] | several | 3.6.3.17 | - | -
L-arabinose transport via proton symport, periplasmatic | L-arabinose [periplasm] + H+ [periplasm] <=> L-arabinose [cytosol] + H+ [cytosol] | several | - | - | -
Arbutin diffusion extracellular to periplasm | Arbutin [extracellular space] <=> Arbutin [periplasm] | several | - | - | -
arbutin transport via PEP:Pyr PTS, periplasmatic | Arbutin [periplasm] + Phosphoenolpyruvate [cytosol] => Arbutin 6-phosphate [cytosol] + Pyruvate [cytosol] | several | - | - | -
L-arginine diffusion extracellular to periplasm | L-arginine [extracellular space] <=> L-arginine [periplasm] | several | - | - | -
Y+Lat2 Utilized Transport, periplasmatic | L-arginine [periplasm] + Ornithine [cytosol] <=> L-arginine [cytosol] + Ornithine [periplasm] | several | - | - | -
ornithine transport via ABC system, periplasmatic | ATP [cytosol] + H2O [cytosol] + Ornithine [periplasm] => ADP [cytosol] + H+ [cytosol] + Ornithine [cytosol] + phosphate [cytosol] | several | 3.6.3.21 | - | -
putrescine/ornithine antiporter, periplasmatic | Ornithine [cytosol] + Putrescine [periplasm] <=> Ornithine [periplasm] + Putrescine [cytosol] | several | - | - | -
Ornithine diffusion extracellular to periplasm | Ornithine [extracellular space] <=> Ornithine [periplasm] | several | - | - | -
L-aspartate diffusion extracellular to periplasm | L-aspartate [extracellular space] <=> L-aspartate [periplasm] | several | - | - | -
L-aspartate transport via ABC system, periplasmatic | L-aspartate [periplasm] + ATP [cytosol] + H2O [cytosol] => ADP [cytosol] + L-aspartate [cytosol] + H+ [cytosol] + phosphate [cytosol] | several | 3.6.3.21 | - | -
L-asparate transport via proton symport (3 H), periplasmatic | L-aspartate [periplasm] + 3 H+ [periplasm] => L-aspartate [cytosol] + 3 H+ [cytosol] | several | - | - | -
beta-glucuronidase reaction product export atorvastatin-acid, periplasmatic | atorvastatin-acid [cytosol] => atorvastatin-acid [periplasm] | several | - | - | -
atorvastatin-acid diffusion extracellular to periplasm | atorvastatin-acid [extracellular space] <=> atorvastatin-acid [periplasm] | several | - | - | -
atorvastatin-acyl-glucuronide / G2 diffusion extracellular to periplasm | atorvastatin-acyl-glucuronide / G2 [extracellular space] <=> atorvastatin-acyl-glucuronide / G2 [periplasm] | several | - | - | -
Glucuronate transport in via proton symport atorvastatin-acyl-glucuronide / G2, periplasmatic | atorvastatin-acyl-glucuronide / G2 [periplasm] + H+ [periplasm] => atorvastatin-acyl-glucuronide / G2 [cytosol] + H+ [cytosol] | several | - | - | -
atorvastatin-ether-glucuronide -G1 diffusion extracellular to periplasm | atorvastatin-ether-glucuronide -G1 [extracellular space] <=> atorvastatin-ether-glucuronide -G1 [periplasm] | several | - | - | -
Glucuronate transport in via proton symport atorvastatin-ether-glucuronide -G1, periplasmatic | atorvastatin-ether-glucuronide -G1 [periplasm] + H+ [periplasm] => atorvastatin-ether-glucuronide -G1 [cytosol] + H+ [cytosol] | several | - | - | -
atorvastatin-lactone-ether-glucuronide / G3 diffusion extracellular to periplasm | atorvastatin-lactone-ether-glucuronide / G3 [extracellular space] <=> atorvastatin-lactone-ether-glucuronide / G3 [periplasm] | several | - | - | -
Glucuronate transport in via proton symport atorvastatin-lactone-ether-glucuronide / G3, periplasmatic | atorvastatin-lactone-ether-glucuronide / G3 [periplasm] + H+ [periplasm] => atorvastatin-lactone-ether-glucuronide / G3 [cytosol] + H+ [cytosol] | several | - | - | -
beta-glucuronidase reaction product export atorvastatin-lactone, periplasmatic | atorvastatin-lactone [cytosol] => atorvastatin-lactone [periplasm] | several | - | - | -
atorvastatin-lactone diffusion extracellular to periplasm | atorvastatin-lactone [extracellular space] <=> atorvastatin-lactone [periplasm] | several | - | - | -
Bis-(P-Hydroxy-Phenyl)-Pyridyl-2-Methane Glucuronide diffusion extracellular to periplasm | Bis-(P-Hydroxy-Phenyl)-Pyridyl-2-Methane Glucuronide [extracellular space] <=> Bis-(P-Hydroxy-Phenyl)-Pyridyl-2-Methane Glucuronide [periplasm] | several | - | - | -
Glucuronate transport in via proton symport Bis-(P-Hydroxy-Phenyl)-Pyridyl-2-Methane Glucuronide, periplasmatic | Bis-(P-Hydroxy-Phenyl)-Pyridyl-2-Methane Glucuronide [periplasm] + H+ [periplasm] => Bis-(P-Hydroxy-Phenyl)-Pyridyl-2-Methane Glucuronide [cytosol] + H+ [cytosol] | several | - | - | -
beta-glucuronidase reaction product export (Bis-(P-Hydroxyphenyl)-Pyridyl-2-Methane, periplasmatic | (Bis-(P-Hydroxyphenyl)-Pyridyl-2-Methane [cytosol] => (Bis-(P-Hydroxyphenyl)-Pyridyl-2-Methane [periplasm] | several | - | - | -
(Bis-(P-Hydroxyphenyl)-Pyridyl-2-Methane diffusion extracellular to periplasm | (Bis-(P-Hydroxyphenyl)-Pyridyl-2-Methane [extracellular space] <=> (Bis-(P-Hydroxyphenyl)-Pyridyl-2-Methane [periplasm] | several | - | - | -
beta-glucuronidase reaction product export BILR 355, periplasmatic | BILR 355 [cytosol] => BILR 355 [periplasm] | several | - | - | -
BILR 355 diffusion extracellular to periplasm | BILR 355 [extracellular space] <=> BILR 355 [periplasm] | several | - | - | -
BILR M10 diffusion extracellular to periplasm | BILR M10 [extracellular space] <=> BILR M10 [periplasm] | several | - | - | -
Glucuronate transport in via proton symport BILR M10, periplasmatic | BILR M10 [periplasm] + H+ [periplasm] => BILR M10 [cytosol] + H+ [cytosol] | several | - | - | -
BILR M12 diffusion extracellular to periplasm | BILR M12 [extracellular space] <=> BILR M12 [periplasm] | several | - | - | -
Glucuronate transport in via proton symport BILR M12, periplasmatic | BILR M12 [periplasm] + H+ [periplasm] => BILR M12 [cytosol] + H+ [cytosol] | several | - | - | -
beta-glucuronidase reaction product export BILR M14, periplasmatic | BILR M14 [cytosol] => BILR M14 [periplasm] | several | - | - | -
BILR M14 diffusion extracellular to periplasm | BILR M14 [extracellular space] <=> BILR M14 [periplasm] | several | - | - | -
BILR M15 diffusion extracellular to periplasm | BILR M15 [extracellular space] <=> BILR M15 [periplasm] | several | - | - | -
Glucuronate transport in via proton symport BILR M15, periplasmatic | BILR M15 [periplasm] + H+ [periplasm] => BILR M15 [cytosol] + H+ [cytosol] | several | - | - | -
BILR M16 diffusion extracellular to periplasm | BILR M16 [extracellular space] <=> BILR M16 [periplasm] | several | - | - | -
Glucuronate transport in via proton symport BILR M16, periplasmatic | BILR M16 [periplasm] + H+ [periplasm] => BILR M16 [cytosol] + H+ [cytosol] | several | - | - | -
beta-glucuronidase reaction product export BILR M7, periplasmatic | BILR M7 [cytosol] => BILR M7 [periplasm] | several | - | - | -
BILR M7 diffusion extracellular to periplasm | BILR M7 [extracellular space] <=> BILR M7 [periplasm] | several | - | - | -
Bosentan Glucuronide diffusion extracellular to periplasm | Bosentan Glucuronide [extracellular space] <=> Bosentan Glucuronide [periplasm] | several | - | - | -
Glucuronate transport in via proton symport Bosentan Glucuronide, periplasmatic | Bosentan Glucuronide [periplasm] + H+ [periplasm] => Bosentan Glucuronide [cytosol] + H+ [cytosol] | several | - | - | -
beta-glucuronidase reaction product export Bosentan, periplasmatic | Bosentan [cytosol] => Bosentan [periplasm] | several | - | - | -
Bosentan diffusion extracellular to periplasm | Bosentan [extracellular space] <=> Bosentan [periplasm] | several | - | - | -
butanesulfonate diffusion extracellular to periplasm | butanesulfonate [extracellular space] <=> butanesulfonate [periplasm] | several | - | - | -
butanesulfonate transport via ABC system, periplasmatic | ATP [cytosol] + butanesulfonate [periplasm] + H2O [cytosol] => ADP [cytosol] + butanesulfonate [cytosol] + H+ [cytosol] + phosphate [cytosol] | several | - | - | -
butyrate diffusion extracellular to periplasm | Butyrate [extracellular space] <=> Butyrate [periplasm] | several | - | - | -
Butyrate transport via proton symport, periplasmatic | Butyrate [periplasm] + H+ [periplasm] => Butyrate [cytosol] + H+ [cytosol] | several | - | - | -
Benzoic Acid Glucuronide diffusion extracellular to periplasm | Benzoic Acid Glucuronide [extracellular space] <=> Benzoic Acid Glucuronide [periplasm] | several | - | - | -
Glucuronate transport in via proton symport Benzoic Acid Glucuronide, periplasmatic | Benzoic Acid Glucuronide [periplasm] + H+ [periplasm] => Benzoic Acid Glucuronide [cytosol] + H+ [cytosol] | several | - | - | -
beta-glucuronidase reaction product export Benzoate, periplasmatic | benzoate [cytosol] => benzoate [periplasm] | several | - | - | -
benzoate diffusion extracellular to periplasm | benzoate [extracellular space] <=> benzoate [periplasm] | several | - | - | -
chenodeoxycholate diffusion extracellular to periplasm | chenodeoxycholate [extracellular space] <=> chenodeoxycholate [periplasm] | several | - | - | -
calcium(2+) diffusion extracellular to periplasm | calcium(2+) [extracellular space] <=> calcium(2+) [periplasm] | several | 3.6.3.8 | - | -
Calcium transport via proton antiport, irreversible, periplasmatic | calcium(2+) [periplasm] + H+ [cytosol] => calcium(2+) [cytosol] + H+ [periplasm] | several | - | - | -
S-carboxy ibuprofen glucuronide diffusion extracellular to periplasm | S-carboxy ibuprofen glucuronide [extracellular space] <=> S-carboxy ibuprofen glucuronide [periplasm] | several | - | - | -
Glucuronate transport in via proton symport (in),S-carboxy ibuprofen glucuronide, periplasmatic | S-carboxy ibuprofen glucuronide [periplasm] + H+ [periplasm] => S-carboxy ibuprofen glucuronide [cytosol] + H+ [cytosol] | several | - | - | -
beta-glucuronidase reaction product export,S-carboxy ibuprofen, periplasmatic | S-carboxy ibuprofen [cytosol] => S-carboxy ibuprofen [periplasm] | several | - | - | -
S-carboxy ibuprofen diffusion extracellular to periplasm | S-carboxy ibuprofen [extracellular space] <=> S-carboxy ibuprofen [periplasm] | several | - | - | -
Cob(I)alamin diffusion extracellular to periplasm | Cob(I)alamin [extracellular space] <=> Cob(I)alamin [periplasm] | several | - | - | -
Cob(1)alamin transport via ABC system, periplasmatic | ATP [cytosol] + Cob(I)alamin [periplasm] + H2O [cytosol] => ADP [cytosol] + Cob(I)alamin [cytosol] + H+ [cytosol] + phosphate [cytosol] | several | 3.6.3.33 | - | -
Cob(II)alamin diffusion extracellular to periplasm | Cob(II)alamin [extracellular space] <=> Cob(II)alamin [periplasm] | several | - | - | -
Cob(II)alamin transport via ABC system, periplasmatic | ATP [cytosol] + Cob(II)alamin [periplasm] + H2O [cytosol] => ADP [cytosol] + Cob(II)alamin [cytosol] + H+ [cytosol] + phosphate [cytosol] | several | - | - | -
Carbamazepine Glucuronide diffusion extracellular to periplasm | Carbamazepine Glucuronide [extracellular space] <=> Carbamazepine Glucuronide [periplasm] | several | - | - | -
Glucuronate transport in via proton symport Carbamazepine Glucuronide, periplasmatic | Carbamazepine Glucuronide [periplasm] + H+ [periplasm] => Carbamazepine Glucuronide [cytosol] + H+ [cytosol] | several | - | - | -
beta-glucuronidase reaction product export Carbamazepine, periplasmatic | Carbamazepine [cytosol] => Carbamazepine [periplasm] | several | - | - | -
Carbamazepine diffusion extracellular to periplasm | Carbamazepine [extracellular space] <=> Carbamazepine [periplasm] | several | - | - | -
cadmium transport out via ABC system, periplasmatic | ATP [cytosol] + Cadmium [cytosol] + H2O [cytosol] => ADP [cytosol] + Cadmium [periplasm] + H+ [cytosol] + phosphate [cytosol] | several | - | - | -
Cadmium diffusion extracellular to periplasm | Cadmium [extracellular space] <=> Cadmium [periplasm] | several | - | - | -
CD6168 Glucuronide diffusion extracellular to periplasm | CD6168 Glucuronide [extracellular space] <=> CD6168 Glucuronide [periplasm] | several | - | - | -
Glucuronate transport in via proton symport CD6168 Glucuronide, periplasmatic | CD6168 Glucuronide [periplasm] + H+ [periplasm] => CD6168 Glucuronide [cytosol] + H+ [cytosol] | several | - | - | -
beta-glucuronidase reaction product export CD6168, periplasmatic | CD6168 [cytosol] => CD6168 [periplasm] | several | - | - | -
CD6168 diffusion extracellular to periplasm | CD6168 [extracellular space] <=> CD6168 [periplasm] | several | - | - | -
cellobiose diffusion extracellular to periplasm | cellobiose [extracellular space] <=> cellobiose [periplasm] | several | - | - | -
cellobiose transport via PEPPyr PTS, periplasmatic | cellobiose [periplasm] + Phosphoenolpyruvate [cytosol] => 6-Phospho-beta-D-glucosyl-(1,4)-D-glucose [cytosol] + Pyruvate [cytosol] | several | - | - | -
L-cysteinylglycine diffusion extracellular to periplasm | L-cysteinylglycine [extracellular space] <=> L-cysteinylglycine [periplasm] | several | - | - | -
L-cysteinylglycine transport via ABC system, periplasmatic | ATP [cytosol] + L-cysteinylglycine [periplasm] + H2O [cytosol] => ADP [cytosol] + L-cysteinylglycine [cytosol] + H+ [cytosol] + phosphate [cytosol] | several | - | - | -
Chloramphenicol 3-Glucuronide diffusion extracellular to periplasm | Chloramphenicol 3-Glucuronide [extracellular space] <=> Chloramphenicol 3-Glucuronide [periplasm] | several | - | - | -
Glucuronate transport in via proton symport Chloramphenicol 3-Glucuronide, periplasmatic | Chloramphenicol 3-Glucuronide [periplasm] + H+ [periplasm] => Chloramphenicol 3-Glucuronide [cytosol] + H+ [cytosol] | several | - | - | -
beta-glucuronidase reaction product export Chloramphenicol, periplasmatic | Chloramphenicol [cytosol] => Chloramphenicol [periplasm] | several | - | - | -
Chloramphenicol diffusion extracellular to periplasm | Chloramphenicol [extracellular space] <=> Chloramphenicol [periplasm] | several | - | - | -
Cholate diffusion extracellular to periplasm | Cholate [extracellular space] <=> Cholate [periplasm] | several | - | - | -
Bile acid transport, cholate, periplasmatic | Cholate [periplasm] + H+ [periplasm] <=> Cholate [cytosol] + H+ [cytosol] | several | - | - | -
Choline diffusion extracellular to periplasm | Choline [extracellular space] <=> Choline [periplasm] | several | - | - | -
choline transport via proton symport, reversible, periplasmatic | Choline [periplasm] + H+ [periplasm] <=> Choline [cytosol] + H+ [cytosol] | several | - | - | -
Citrate diffusion extracellular to periplasm | Citrate [extracellular space] <=> Citrate [periplasm] | several | - | - | -
Citrate transport via succinate antiport, periplasmatic | Citrate [periplasm] + Succinate [cytosol] <=> Citrate [cytosol] + Succinate [periplasm] | several | - | - | -
Succintate transport via proton symport (3 H), periplasmatic | 3 H+ [periplasm] + Succinate [periplasm] => 3 H+ [cytosol] + Succinate [cytosol] | several | - | - | -
succinate transport via proton symport, periplasmatic | H+ [periplasm] + Succinate [periplasm] <=> H+ [cytosol] + Succinate [cytosol] | several | - | - | -
Succinate diffusion extracellular to periplasm | Succinate [extracellular space] <=> Succinate [periplasm] | several | - | - | -
iron (III) dicitrate transport via ABC system, periplasmatic | ATP [cytosol] + 2 Citrate [periplasm] + Fe3+ [periplasm] + H2O [cytosol] => ADP [cytosol] + 2 Citrate [cytosol] + Fe3+ [cytosol] + H+ [cytosol] + phosphate [cytosol] | several | - | - | -
Carboxycelecoxib Glucuronide diffusion extracellular to periplasm | Carboxycelecoxib Glucuronide [extracellular space] <=> Carboxycelecoxib Glucuronide [periplasm] | several | - | - | -
Glucuronate transport in via proton symport Carboxycelecoxib Glucuronide, periplasmatic | Carboxycelecoxib Glucuronide [periplasm] + H+ [periplasm] => Carboxycelecoxib Glucuronide [cytosol] + H+ [cytosol] | several | - | - | -
beta-glucuronidase reaction product export Carboxycelecoxib, periplasmatic | Carboxycelecoxib [cytosol] => Carboxycelecoxib [periplasm] | several | - | - | -
Carboxycelecoxib diffusion extracellular to periplasm | Carboxycelecoxib [extracellular space] <=> Carboxycelecoxib [periplasm] | several | - | - | -
Celecoxib Glucuronide diffusion extracellular to periplasm | Celecoxib Glucuronide [extracellular space] <=> Celecoxib Glucuronide [periplasm] | several | - | - | -
Glucuronate transport in via proton symport Celecoxib Glucuronide, periplasmatic | Celecoxib Glucuronide [periplasm] + H+ [periplasm] => Celecoxib Glucuronide [cytosol] + H+ [cytosol] | several | - | - | -
beta-glucuronidase reaction product export Celecoxib, periplasmatic | Celecoxib [cytosol] => Celecoxib [periplasm] | several | - | - | -
Celecoxib diffusion extracellular to periplasm | Celecoxib [extracellular space] <=> Celecoxib [periplasm] | several | - | - | -
beta-glucuronidase reaction product export Clopidogrel Carboxylic Acid, periplasmatic | Clopidogrel Carboxylic Acid [cytosol] => Clopidogrel Carboxylic Acid [periplasm] | several | - | - | -
Clopidogrel Carboxylic Acid diffusion extracellular to periplasm | Clopidogrel Carboxylic Acid [extracellular space] <=> Clopidogrel Carboxylic Acid [periplasm] | several | - | - | -
Clopidogrel Acyl-Beta-D-Glucuronide diffusion extracellular to periplasm | Clopidogrel Acyl-Beta-D-Glucuronide [extracellular space] <=> Clopidogrel Acyl-Beta-D-Glucuronide [periplasm] | several | - | - | -
Glucuronate transport in via proton symport Clopidogrel Acyl-Beta-D-Glucuronide, periplasmatic | Clopidogrel Acyl-Beta-D-Glucuronide [periplasm] + H+ [periplasm] => Clopidogrel Acyl-Beta-D-Glucuronide [cytosol] + H+ [cytosol] | several | - | - | -
Chloride diffusion extracellular to periplasm | Chloride [extracellular space] <=> Chloride [periplasm] | several | - | - | -
Major Facilitator(MFS) TCDB:2.A.1.14.6, periplasmatic | Chloride [periplasm] <=> Chloride [cytosol] | several | - | - | -
carbon dioxide diffusion extracellular to periplasm | CO2 [extracellular space] <=> CO2 [periplasm] | several | - | - | -
CO2 Transporter via Diffusion, periplasmatic | CO2 [periplasm] <=> CO2 [cytosol] | several | - | - | -
Co2+ diffusion extracellular to periplasm | Co2+ [extracellular space] <=> Co2+ [periplasm] | several | - | - | -
cobalt transport in/out via permease (no H+), periplasmatic | Co2+ [cytosol] <=> Co2+ [periplasm] | several | - | - | -
L-Carnitine diffusion extracellular to periplasm | L-Carnitine [extracellular space] <=> L-Carnitine [periplasm] | several | - | - | -
Carnitine/butyrobetaine antiporter, periplasmatic | L-Carnitine [periplasm] + gamma-butyrobetaine [cytosol] <=> L-Carnitine [cytosol] + gamma-butyrobetaine [periplasm] | several | - | - | -
gamma-butyrobetaine diffusion extracellular to periplasm | gamma-butyrobetaine [extracellular space] <=> gamma-butyrobetaine [periplasm] | several | - | - | -
beta-glucuronidase reaction product export cerivastatin-M1, periplasmatic | cerivastatin-M1 [cytosol] => cerivastatin-M1 [periplasm] | several | - | - | -
cerivastatin-M1 diffusion extracellular to periplasm | cerivastatin-M1 [extracellular space] <=> cerivastatin-M1 [periplasm] | several | - | - | -
beta-glucuronidase reaction product export cerivastatin-M23, periplasmatic | cerivastatin-M23 [cytosol] => cerivastatin-M23 [periplasm] | several | - | - | -
cerivastatin-M23 diffusion extracellular to periplasm | cerivastatin-M23 [extracellular space] <=> cerivastatin-M23 [periplasm] | several | - | - | -
cytosine diffusion extracellular to periplasm | cytosine [extracellular space] <=> cytosine [periplasm] | several | - | - | -
cytosine transport in via proton symport, periplasmatic | cytosine [periplasm] + H+ [periplasm] => cytosine [cytosol] + H+ [cytosol] | several | - | - | -
crotonobetaine diffusion extracellular to periplasm | crotonobetaine [extracellular space] <=> crotonobetaine [periplasm] | several | - | - | -
Crotonobetaine transport, periplasmatic | crotonobetaine [cytosol] => crotonobetaine [periplasm] | several | - | - | -
Cu2+ diffusion extracellular to periplasm | Cu2+ [extracellular space] <=> Cu2+ [periplasm] | several | - | - | -

Subsystem: Transport, periplasmatic